2781599.3 (emmamglass/ProbioticsAndWomensHealth): Exchange and demand reactions
Organism: Streptococcus oriscaviae
51 reactions.

Boundary reactions, extracellular, both ways: L-Leucine; Thiamin; Oxaloacetate; L-Methionine; L-Cysteine; L-Phenylalanine; Citrulline; L-Tryptophan; Pyridoxol; Phosphate; D-Fructose; Folate; K+; Mg; Riboflavin; Fe2+; Cl-; BIOT; Tetrathionate; Deoxycytidine; Co2+; L-Valine; Adenosine; Nicotinamide; L-Proline; L-Histidine; Na+; Mn2+; Ca2+; Choline; PAN; Citrate; H2O; H+; Glucose-1-phosphate; Sulfite; methymenaquinol 7; L-Alanine; L-Arginine; L-Asparagine; L-Aspartate; L-Glutamine; L-Glutamate; Glycine; L-Isoleucine; L-Lysine; L-Serine; L-Threonine; L-Tyrosine; D-Glucose.
Boundary reactions, cytosol, leaves the system: Biomass.